Riboflavin biosynthesis in Erythranthe guttata

Class: Cofactor biosynthesis. Proteins placed by automatic annotation (unreviewed entries).

Sub-pathway: 5-amino-6-(D-ribitylamino)uracil from GTP
Step 1 of 4: GTP cyclohydrolase II (EC 3.5.4.25). Genes: MIMGU_mgv1a004215mg (A0A022PSJ3), MIMGU_mgv1a004646mg (A0A022PTV7), MIMGU_mgv1a005556mg (A0A022RH62)
  GTP + 4 H2O = 2,5-diamino-6-hydroxy-4-(5-phosphoribosylamino)-pyrimidine + formate + 2 phosphate + 3 H(+) [RHEA:23704]
Step 3 of 4. Genes: MIMGU_mgv1a003063mg (A0A022RHM4)
  2,5-diamino-6-hydroxy-4-(5-phosphoribosylamino)-pyrimidine + H2O = 2,5,6-triamino-4-hydroxypyrimidine + D-ribose 5-phosphate [RHEA:23436]
  5-amino-6-(5-phospho-D-ribosylamino)uracil + H2O = 5,6-diaminouracil + D-ribose 5-phosphate [RHEA:55020]

Sub-pathway: riboflavin from 2-hydroxy-3-oxobutyl phosphate and 5-amino-6-(D-ribitylamino)uracil
Step 1 of 2: 6,7-dimethyl-8-ribityllumazine synthase (EC 2.5.1.78). Genes: MIMGU_mgv1a012933mg (A0A022R2P7)
  (2S)-2-hydroxy-3-oxobutyl phosphate + 5-amino-6-(D-ribitylamino)uracil = 6,7-dimethyl-8-(1-D-ribityl)lumazine + phosphate + 2 H2O + H(+) [RHEA:26152]

Not placed at a step:
Other members. Genes: MIMGU_mgv1a004646mg (A0A022PXK1), MIMGU_mgv1a007916mg (A0A022QZW9)
